# Protein biosynthesis > aminoacyl-tRNA synthetase activities > aspartate-tRNA ligase

Organism: Selaginella moellendorffii
Source: MapMan bin assignment (PLAZA 5.0)

Genes assigned to this bin (3):
- SMO119G0059
- SMO351G0410
- SMO364G0944

Identifier: 17.2.4
Parent bin: Protein biosynthesis > aminoacyl-tRNA synthetase activities
